Coenzyme A biosynthesis in Arthrobacter glacialis

Class: Cofactor biosynthesis. Proteins placed by automatic annotation (unreviewed entries).

Sub-pathway: CoA from (R)-pantothenate
Step 1 of 5: pantothenate kinase (EC 2.7.1.33). Genes: coaA (CVS27_05975, A0A2S3ZYY4)
  (R)-pantothenate + ATP = (R)-4'-phosphopantothenate + ADP + H(+) [RHEA:16373]
Step 3 of 5: phosphopantothenoylcysteine decarboxylase (EC 4.1.1.36); phosphopantothenate--cysteine ligase (CTP) (EC 6.3.2.5). Genes: coaBC (CVS27_10195, A0A2S3ZX06)
  N-[(R)-4-phosphopantothenoyl]-L-cysteine + H(+) = (R)-4'-phosphopantetheine + CO2 [RHEA:16793]
  (R)-4'-phosphopantothenate + L-cysteine + CTP = N-[(R)-4-phosphopantothenoyl]-L-cysteine + CMP + diphosphate + H(+) [RHEA:19397]
Step 4 of 5: pantetheine-phosphate adenylyltransferase (EC 2.7.7.3). Genes: coaD (CVS27_18140, A0A2S3ZSX4)
  (R)-4'-phosphopantetheine + ATP + H(+) = 3'-dephospho-CoA + diphosphate [RHEA:19801]
Step 5 of 5: dephospho-CoA kinase (EC 2.7.1.24). Genes: coaE (CVS27_15860, A0A2S3ZSY7)
  3'-dephospho-CoA + ATP = ADP + CoA + H(+) [RHEA:18245]
